Organism: Agromyces protaetiae. Proteins placed by automatic annotation (unreviewed entries).

Sub-pathway: L-kynurenine from L-tryptophan
Step 1 of 2: tryptophan 2,3-dioxygenase (EC 1.13.11.11). Genes: kynA (ET445_05425, A0A4V0YHJ0)
  L-tryptophan + O2 = N-formyl-L-kynurenine [RHEA:24536]

Pathway: L-tryptophan degradation via kynurenine pathway (amino-acid degradation) in Agromyces protaetiae.
